A KEGG organism pathway
Organism: Streptomyces alfalfae (Prokaryotes > Bacteria > Actinomycetota > Streptomyces)
The steps and any description are KEGG's general ones. This genome's genes are matched to them by orthology.

Reaction sequence 1
(1) D-Fructose 6-phosphate <=> D-Mannose 6-phosphate. D-Mannose 6-phosphate <=> D-Fructose 6-phosphate (R00772, EC 5.3.1.8). Catalysed by mannose-6-phosphate isomerase: A7J05_21775.
(2) D-Mannose 6-phosphate <=> D-Mannose 1-phosphate (R01818, EC 5.4.2.8). Catalysed by phosphomannomutase: A7J05_14040, A7J05_21765; mannose-1-phosphate guanylyltransferase / phosphomannomutase: A7J05_30135.
(3) D-Mannose 1-phosphate => GDP-mannose. GTP + D-Mannose 1-phosphate <=> Diphosphate + GDP-mannose (R00885, EC 2.7.7.13). Catalysed by mannose-1-phosphate guanylyltransferase: A7J05_21710; mannose-1-phosphate guanylyltransferase / phosphomannomutase: A7J05_30135.

Further reactions
  D-Fructose => D-Fructose 6-phosphate. ATP + D-Fructose <=> ADP + D-Fructose 6-phosphate (R00760, EC 2.7.1.4). Catalysed by fructokinase: A7J05_27195.
  D-Fructose 6-phosphate => D-Fructose 1,6-bisphosphate. ATP + D-Fructose 6-phosphate <=> ADP + D-Fructose 1,6-bisphosphate (R00756, EC 2.7.1.11). Catalysed by ATP-dependent phosphofructokinase / diphosphate-dependent phosphofructokinase: A7J05_11720, A7J05_26280, A7J05_32185.
  D-Fructose 1,6-bisphosphate => D-Fructose 6-phosphate. D-Fructose 1,6-bisphosphate + H2O <=> D-Fructose 6-phosphate + Orthophosphate (R00762, EC 3.1.3.11). Catalysed by fructose-1,6-bisphosphatase II: A7J05_13525.
  D-Fructose 6-phosphate <=> D-Fructose 1,6-bisphosphate. Diphosphate + D-Fructose 6-phosphate <=> Orthophosphate + D-Fructose 1,6-bisphosphate (R00764, EC 2.7.1.90). Catalysed by ATP-dependent phosphofructokinase / diphosphate-dependent phosphofructokinase: A7J05_11720, A7J05_26280, A7J05_32185.
  D-Fructose 1,6-bisphosphate <=> D-Glyceraldehyde 3-phosphate. D-Fructose 1,6-bisphosphate <=> Glycerone phosphate + D-Glyceraldehyde 3-phosphate (R01068, EC 4.1.2.13). Catalysed by fructose-bisphosphate aldolase, class II: A7J05_17230, A7J05_19615, A7J05_33025.
  D-Glyceraldehyde 3-phosphate <=> Glycerone phosphate (R01015, EC 5.3.1.1). Catalysed by triosephosphate isomerase (TIM): A7J05_27255.
  D-Fructose 1-phosphate <=> Glycerone phosphate + D-Glyceraldehyde (R02568, EC 4.1.2.13). Catalysed by fructose-bisphosphate aldolase, class II: A7J05_17230, A7J05_19615, A7J05_33025.
  D-Fructose 1-phosphate => D-Fructose 1,6-bisphosphate. ATP + D-Fructose 1-phosphate <=> ADP + D-Fructose 1,6-bisphosphate (R13203, EC 2.7.1.56). Catalysed by 1-phosphofructokinase: A7J05_20655.
  D-Fructose => D-Fructose 1-phosphate. Protein N(pi)-phospho-L-histidine + D-Fructose <=> Protein histidine + D-Fructose 1-phosphate (R03232, EC 2.7.1.202). Catalysed by fructose PTS system EIIBC or EIIC component: A7J05_20660.
  GDP-mannose => GDP-D-mannuronate. GDP-mannose + H2O + 2 NAD+ <=> GDP-D-mannuronate + 2 NADH + 2 H+ (R00880, EC 1.1.1.132). Catalysed by GDP-mannose 6-dehydrogenase: A7J05_09315.
  1,4-beta-D-Mannan => D-Mannose. 1,4-beta-D-Mannan + (n-1) H2O <=> n D-Mannose (R01332, EC 3.2.1.78). Catalysed by mannan endo-1,4-beta-mannosidase: A7J05_02570.
  D-Sorbitol <=> D-Fructose. D-Sorbitol + NAD+ <=> D-Fructose + NADH + H+ (R00875, EC 1.1.1.14). Catalysed by L-iditol 2-dehydrogenase: A7J05_05795.
  alpha-D-Glucose <=> D-Fructose (R00878, EC 5.3.1.5). Catalysed by xylose isomerase: A7J05_31595.
  L-Fuculose 1-phosphate => (S)-Lactaldehyde + Glycerone phosphate. L-Fuculose 1-phosphate <=> Glycerone phosphate + (S)-Lactaldehyde (R02262, EC 4.1.2.17). Catalysed by L-fuculose-phosphate aldolase: A7J05_27675.
  D-Allose 6-phosphate <=> D-Allulose 6-phosphate (R09030, EC 5.3.1.6). Catalysed by ribose 5-phosphate isomerase B: A7J05_23900.
  D-Mannitol 1-phosphate <=> Mannitol. D-Mannitol 1-phosphate + H2O <=> Mannitol + Orthophosphate (R02167, EC 3.1.3.22). Catalysed by mannitol-1-/sugar-/sorbitol-6-phosphatase: A7J05_01950, A7J05_25160.

Compounds on the reference map, across all species
D-Fructose 6-phosphate; D-Fructose; GDP-mannose; Glycerone phosphate; D-Glyceraldehyde 3-phosphate; D-Mannose; (S)-Lactate; L-Sorbose; alpha-D-Glucose; D-Mannose 6-phosphate; GDP-L-fucose; D-Fructose 1,6-bisphosphate; Mannitol; (S)-Lactaldehyde; Mannan; L-Rhamnose; D-Glyceraldehyde; D-Mannose 1-phosphate; D-Mannitol 1-phosphate; beta-D-Fructose 2,6-bisphosphate; D-Sorbitol; L-Rhamnulose; GDP-D-mannuronate; L-Fucose; D-Fructose 1-phosphate; Sorbitol 6-phosphate; L-Fuculose 1-phosphate; L-Rhamnulose 1-phosphate; GDP-4-dehydro-6-deoxy-D-mannose; Fructan; D-Allose; L-Fuconate; L-Fuculose; (Alginate)n; L-Rhamnonate; L-Rhamnofuranose; 1,4-beta-D-Mannan; Sorbose 1-phosphate; D-Allose 6-phosphate; GDP-6-deoxy-D-talose; L-Fucose 1-phosphate; L-Rhamnono-1,4-lactone; GDP-6-deoxy-D-mannose; beta-D-Fructose 2-phosphate; 2-Dehydro-3-deoxy-L-fuconate; 2-Dehydro-3-deoxy-L-rhamnonate; (beta-D-Mannuronate)n; Oligouronide with 4-deoxy-alpha-L-erythro-hex-4-enopyranuronosyl group; ADP-mannose; 2-(alpha-D-Mannosyl)-3-phosphoglycerate; 2-O-(alpha-D-Mannosyl)-D-glycerate; L-Fucono-1,5-lactone; D-Allulose 6-phosphate; 2,4-Diketo-3-deoxy-L-fuconate; beta-L-Fucopyranose

This pathway is Fructose and mannose metabolism - Streptomyces alfalfae.
KEGG pathway ssia00051
Class: Metabolism > Carbohydrate metabolism

Modules complete in this genome
  GDP-Man biosynthesis, Fru-6P => GDP-Man (M01000)

Related pathways
  Glycolysis / Gluconeogenesis; Galactose metabolism; Ascorbate and aldarate metabolism; Amino sugar and nucleotide sugar metabolism; Pyruvate metabolism
